Organism: Streptococcus symci. Proteins placed by automatic annotation (unreviewed entries).

Sub-pathway: L-cysteine from L-serine
Step 1 of 2: serine O-acetyltransferase (EC 2.3.1.30). Genes: cysE (FJN11_02085, A0A501PD58)
  L-serine + acetyl-CoA = O-acetyl-L-serine + CoA [RHEA:24560]
Step 2 of 2: cysteine synthase (EC 2.5.1.47). Genes: cysK (FJN11_00225, A0A501PCT9)
  O-acetyl-L-serine + hydrogen sulfide = L-cysteine + acetate [RHEA:14829]

Pathway: L-cysteine biosynthesis (amino-acid biosynthesis) in Streptococcus symci.
